# Streptomycin biosynthesis - Corynebacterium flavescens
KEGG pathway cfc00521
Organism: Corynebacterium flavescens (Prokaryotes > Bacteria > Actinomycetota > Corynebacterium)
Derived from the reference map by orthology, which does not show that the pathway is active here.
Class: Metabolism > Biosynthesis of other secondary metabolites

Streptomycin is an aminocyclitol-aminoglycoside antibiotic produced by Streptomyces griseus. Streptomycin consists of aminocyclitol (streptidine), 6-deoxyhexose (streptose), and N-methyl-L-glucosamine moieties, which are formed by independent biosynthetic pathways. All of the moieties are derived from D-glucose. The streptidine moiety is synthesized via myo-inositol, which is then oxidized at C-1 and transaminated to give scyllo-inosamine. After phosphorylation, the compound is transamidinated by arginine. The same procedure is repeated at the C-3 position. The streptose moiety is made from D-glucose via a dTDP-glucose pathway. The exact biosynthetic route for the N-methyl-L-glucosamine moiety is unknown, though the biosynthetic gene cluster have been proposed.

## dTDP-L-Rha biosynthesis, Glc-1P => dTDP-L-Rha (module M00793, complete in this genome)
Step 1: D-Glucose 1-phosphate => dTDP-glucose. dTTP + D-Glucose 1-phosphate <=> Diphosphate + dTDP-glucose (R02328, EC 2.7.7.24). Catalysed by glucose-1-phosphate thymidylyltransferase: CFLV_01595.
Step 2: dTDP-glucose => dTDP-4-oxo-6-deoxy-D-glucose. dTDP-glucose <=> dTDP-4-oxo-6-deoxy-D-glucose + H2O (R06513, EC 4.2.1.46). Catalysed by dTDP-glucose 4,6-dehydratase: CFLV_01605.
Step 3: dTDP-4-oxo-6-deoxy-D-glucose <=> dTDP-4-dehydro-beta-L-rhamnose (R06514, EC 5.1.3.13). Catalysed by dTDP-4-dehydrorhamnose 3,5-epimerase/reductase: CFLV_01600.
Step 4: dTDP-4-dehydro-beta-L-rhamnose => dTDP-L-rhamnose. dTDP-L-rhamnose + NADP+ <=> dTDP-4-dehydro-beta-L-rhamnose + NADPH + H+ (R02777, EC 1.1.1.133). Catalysed by dTDP-4-dehydrorhamnose 3,5-epimerase/reductase: CFLV_01600.

## Further reactions
* D-Glucose 1-phosphate <=> D-Glucose 6-phosphate (R08639, EC 5.4.2.2). Catalysed by phosphoglucomutase: CFLV_10425.
* D-Glucose 6-phosphate <=> 1D-myo-Inositol 3-phosphate (R07324, EC 5.5.1.4). Catalysed by myo-inositol-1-phosphate synthase: CFLV_12300.
* 1D-myo-Inositol 3-phosphate => myo-Inositol. 1D-myo-Inositol 3-phosphate + H2O <=> myo-Inositol + Orthophosphate (R01187, EC 3.1.3.25). Catalysed by myo-inositol-1(or 4)-monophosphatase: CFLV_07145, CFLV_08015.
* D-Glucose => D-Glucose 6-phosphate. ATP + D-Glucose <=> ADP + D-Glucose 6-phosphate (R00299, EC 2.7.1.2). Catalysed by glucokinase: CFLV_08375.

## Compounds on the reference map, across all species
D-Glucose; D-Glucose 6-phosphate; D-Glucose 1-phosphate; myo-Inositol; Streptomycin; dTDP-4-dehydro-beta-L-rhamnose; 2,4,6/3,5-Pentahydroxycyclohexanone; dTDP-glucose; Streptidine 6-phosphate; Streptomycin 6-phosphate; 1-Amino-1-deoxy-scyllo-inositol; Dihydrostreptomycin 6-phosphate; 1-Amino-1-deoxy-scyllo-inositol 4-phosphate; 1-Guanidino-1-deoxy-scyllo-inositol 4-phosphate; 1D-1-Guanidino-3-amino-1,3-dideoxy-scyllo-inositol; dTDP-L-rhamnose; dTDP-L-dihydrostreptose; 1D-myo-Inositol 3-phosphate; 1-Guanidino-1-deoxy-scyllo-inositol; 1D-1-Guanidino-1-deoxy-3-dehydro-scyllo-inositol; O-(1->4)-alpha-L-Dihydrostreptosyl-streptidine 6-phosphate; NDP-N-methyl-L-glucosamine; N1-Amidinostreptamine 6-phosphate; dTDP-4-oxo-6-deoxy-D-glucose

## Modules complete in this genome
* dTDP-L-Rha biosynthesis, Glc-1P => dTDP-L-Rha (M00793)

## Related pathways
* Polyketide sugar unit biosynthesis
